Cell wall organisation > cellulose > cellulose synthase complex (CSC) > microtubule-dependent CSC insertion > matrix polysaccharide-trafficking kinesin (FRA)
Tarenaya hassleriana, MapMan bin assignment (PLAZA 5.0)

Identifier: 21.1.1.4.4
Parent bin: Cell wall organisation > cellulose > cellulose synthase complex (CSC) > microtubule-dependent CSC insertion

Genes assigned to this bin (2):
- THA.LOC104801431
- THA.LOC104827303
